Coenzyme metabolism > iron-sulfur cluster assembly machinery > plastidial SUF system > assembly phase > SUF-BCD scaffold complex > component SUF-B
Eragrostis curvula, MapMan bin assignment (PLAZA 5.0)

Identifier: 7.11.1.1.1.1
Parent bin: Coenzyme metabolism > iron-sulfur cluster assembly machinery > plastidial SUF system > assembly phase > SUF-BCD scaffold complex

Genes assigned to this bin (2):
- EJB05_52143
- EJB05_18641
